MapMan bin: DNA damage response > nucleotide excision repair (NER) > multi-functional TFIIh complex > core module > subunit TFB5
Species: Setaria italica
Database: MapMan bin assignment (PLAZA 5.0)
Identifier: 14.6.3.2.7
Parent bin: DNA damage response > nucleotide excision repair (NER) > multi-functional TFIIh complex > core module

Genes assigned to this bin (2):
- Seita.3G268300
- Seita.3G067700
